Organism: Brugia timori. Proteins placed by automatic annotation (unreviewed entries).

Sub-pathway: phosphatidylglycerol from CDP-diacylglycerol
Step 1 of 2: CDP-diacylglycerol--glycerol-3-phosphate 1-phosphatidyltransferase (EC 2.7.8.5). Genes: BTMF_LOCUS7297 (A0A0R3QNG1)
  a CDP-1,2-diacyl-sn-glycerol + sn-glycerol 3-phosphate = a 1,2-diacyl-sn-glycero-3-phospho-(1'-sn-glycero-3'-phosphate) + CMP + H(+) [RHEA:12593]

Pathway: phosphatidylglycerol biosynthesis (phospholipid metabolism) in Brugia timori.
